# C5-Branched dibasic acid metabolism - Intestinibaculum porci
KEGG pathway ebm00660
Organism: Intestinibaculum porci (Prokaryotes > Bacteria > other Bacillota > Intestinibaculum)
Genes are placed on KEGG's reference pathway by orthology. The organism may not use every step.
Only part of this genome's gene assignments is listed here.
Class: Metabolism > Carbohydrate metabolism

[Isoleucine biosynthesis, pyruvate => 2-oxobutanoate (module M00535, partly present)]
1. Pyruvate => (R)-2-Methylmalate. Reaction R07399.
2. (R)-2-Methylmalate <=> 2-Methylmaleate. (R)-2-Methylmalate <=> 2-Methylmaleate + H2O (R03896, EC 4.2.1.35). Catalysed by 3-isopropylmalate/(R)-2-methylmalate dehydratase large subunit: leuC (SG0102_05640); 3-isopropylmalate/(R)-2-methylmalate dehydratase small subunit: leuD (SG0102_05650).
3. 2-Methylmaleate <=> D-erythro-3-Methylmalate. 2-Methylmaleate + H2O <=> D-erythro-3-Methylmalate (R03898, EC 4.2.1.35). Catalysed by 3-isopropylmalate/(R)-2-methylmalate dehydratase large subunit: leuC; 3-isopropylmalate/(R)-2-methylmalate dehydratase small subunit: leuD.
4. D-erythro-3-Methylmalate <=> 2-Oxobutanoate. 2-Oxobutanoate + CO2 + NADH + H+ <=> D-erythro-3-Methylmalate + NAD+ (R00994, EC 1.1.1.85). Catalysed by 3-isopropylmalate dehydrogenase: leuB (SG0102_05660).

[Further reactions]
- Pyruvate => (S)-2-Acetolactate. (S)-2-Acetolactate + CO2 <=> 2 Pyruvate (R00226, EC 2.2.1.6). Catalysed by acetolactate synthase I/II/III large subunit: ilvB (SG0102_05680); acetolactate synthase I/III small subunit: ilvH (SG0102_05620).
